A KEGG organism pathway
Organism: Methylomonas paludis (Prokaryotes > Bacteria > other Gammaproteobacteria > Methylomonas)
Projected from a reference pathway through KEGG orthologs, so not all of it need apply to this organism.

[Reactions]
* L-Tyrosine <=> 3-(4-Hydroxyphenyl)pyruvate. L-Tyrosine + 2-Oxoglutarate <=> 3-(4-Hydroxyphenyl)pyruvate + L-Glutamate (R00734, EC 2.6.1.1, 2.6.1.9). Catalysed by aspartate aminotransferase: KEF85_09890; histidinol-phosphate aminotransferase: KEF85_01315, KEF85_08640.
* Tyramine => 4-Hydroxyphenylacetaldehyde. Tyramine + H2O + Oxygen <=> 4-Hydroxyphenylacetaldehyde + Ammonia + Hydrogen peroxide (R02382, EC 1.4.3.4). Catalysed by monoamine oxidase: KEF85_01740.
* 3-(4-Hydroxyphenyl)pyruvate <=> 2-Hydroxy-3-(4-hydroxyphenyl)propenoate (R03342, EC 5.3.2.1). Catalysed by phenylpyruvate tautomerase: KEF85_16330.
* Succinate semialdehyde => Succinate. Succinate semialdehyde + NAD+ + H2O <=> Succinate + NADH + H+ (R00713, EC 1.2.1.16). Catalysed by succinate-semialdehyde dehydrogenase / glutarate-semialdehyde dehydrogenase: KEF85_07005, KEF85_07985.
* Succinate semialdehyde => Succinate. Succinate semialdehyde + NADP+ + H2O <=> Succinate + NADPH + H+ (R00714, EC 1.2.1.16, 1.2.1.79). Catalysed by succinate-semialdehyde dehydrogenase / glutarate-semialdehyde dehydrogenase: KEF85_07005, KEF85_07985.
* Dopamine => 3,4-Dihydroxyphenylacetaldehyde. Dopamine + H2O + Oxygen <=> 3,4-Dihydroxyphenylacetaldehyde + Ammonia + Hydrogen peroxide (R04300, EC 1.4.3.4). Catalysed by monoamine oxidase: KEF85_01740.
* 3-Methoxytyramine => 3-Methoxy-4-hydroxyphenylacetaldehyde. 3-Methoxytyramine + H2O + Oxygen <=> 3-Methoxy-4-hydroxyphenylacetaldehyde + Hydrogen peroxide + Ammonia (R04890, EC 1.4.3.4). Catalysed by monoamine oxidase: KEF85_01740.
* L-Noradrenaline => 3,4-Dihydroxymandelaldehyde. L-Noradrenaline + H2O + Oxygen <=> 3,4-Dihydroxymandelaldehyde + Ammonia + Hydrogen peroxide (R02532, EC 1.4.3.4). Catalysed by monoamine oxidase: KEF85_01740.
* L-Normetanephrine => 3-Methoxy-4-hydroxyphenylglycolaldehyde. L-Normetanephrine + H2O + Oxygen <=> 3-Methoxy-4-hydroxyphenylglycolaldehyde + Ammonia + Hydrogen peroxide (R04893, EC 1.4.3.4). Catalysed by monoamine oxidase: KEF85_01740.
* L-Adrenaline => 3,4-Dihydroxymandelaldehyde. L-Adrenaline + H2O + Oxygen <=> 3,4-Dihydroxymandelaldehyde + Methylamine + Hydrogen peroxide (R02919, EC 1.4.3.4). Catalysed by monoamine oxidase: KEF85_01740.
* L-Metanephrine => 3-Methoxy-4-hydroxyphenylglycolaldehyde. L-Metanephrine + H2O + Oxygen <=> 3-Methoxy-4-hydroxyphenylglycolaldehyde + Hydrogen peroxide + Methylamine (R04894, EC 1.4.3.4). Catalysed by monoamine oxidase: KEF85_01740.
* 3,4-Dihydroxyphenylethyleneglycol <=> 3,4-Dihydroxymandelaldehyde. 3,4-Dihydroxyphenylethyleneglycol + NAD+ <=> 3,4-Dihydroxymandelaldehyde + NADH + H+ (R04880, EC 1.1.1.1). Catalysed by alcohol dehydrogenase, propanol-preferring: KEF85_08200.

This pathway is Tyrosine metabolism - Methylomonas paludis.
KEGG pathway mpad00350
Class: Metabolism > Amino acid metabolism
